Arginine biosynthesis in Boseaceae bacterium BT-24-1

Genome GCA_025846845.1 (Alphaproteobacteria); 12 of 12 orthologous groups present.

- ArgA, N-acetylglutamate synthase (COG1246; EC 2.3.1.1): OIU35_04470 (MCV9935607.1, 204 aa), OIU35_06520 (MCV9936011.1, 150 aa), OIU35_09720 (MCV9936641.1, 148 aa), OIU35_20705 (MCV9938774.1, 177 aa)
  L-glutamate + acetyl-CoA = N-acetyl-L-glutamate + CoA + H(+)
- ArgJ, Glutamate N-acetyltransferase (ornithine transacetylase) (COG1364; EC 2.3.1.1;EC 2.3.1.35): OIU35_07750 (MCV9936254.1, 416 aa)
  L-glutamate + acetyl-CoA = N-acetyl-L-glutamate + CoA + H(+); N(2)-acetyl-L-ornithine + L-glutamate = N-acetyl-L-glutamate + L-ornithine
- ArgB, N-acetylglutamate kinase (COG0548; EC 2.7.2.8): OIU35_11830 (MCV9937054.1, 298 aa)
  N-acetyl-L-glutamate + ATP = N-acetyl-L-glutamyl 5-phosphate + ADP
- ArgC, N-acetyl-gamma-glutamylphosphate reductase (COG0002; EC 1.2.1.38): OIU35_04270 (MCV9935569.1, 310 aa), OIU35_32970 (MCV9941185.1, 324 aa)
  N-acetyl-L-glutamate 5-semialdehyde + phosphate + NADP(+) = N-acetyl-L-glutamyl 5-phosphate + NADPH + H(+)
- ArgD, Acetylornithine aminotransferase (COG0160; EC 2.6.1.11): OIU35_10210 (MCV9936736.1, 482 aa), OIU35_20910 (MCV9938814.1, 436 aa), OIU35_21125 (MCV9938857.1, 426 aa), OIU35_32775 (MCV9941148.1, 475 aa)
  N(2)-acetyl-L-ornithine + 2-oxoglutarate = N-acetyl-L-glutamate 5-semialdehyde + L-glutamate
- ArgD, Acetylornithine aminotransferase (COG4992; EC 2.6.1.11;EC 2.6.1.17): OIU35_16495 (MCV9937955.1, 406 aa), OIU35_19570 (MCV9938550.1, 399 aa), OIU35_31160 (MCV9940831.1, 482 aa)
  N(2)-acetyl-L-ornithine + 2-oxoglutarate = N-acetyl-L-glutamate 5-semialdehyde + L-glutamate; N-succinyl-(2S,6S)-2,6-diaminopimelate + 2-oxoglutarate = (S)-2-succinylamino-6-oxoheptanedioate + L-glutamate
- ArgE, Acetylornithine deacetylase (COG0624; EC 3.5.1.16): OIU35_06390 (MCV9935985.1, 463 aa), OIU35_10800 (MCV9936850.1, 431 aa), OIU35_10855 (MCV9936860.1, 382 aa), OIU35_13710 (MCV9937409.1, 425 aa), OIU35_14275 (MCV9937517.1, 382 aa), OIU35_14745 (MCV9937610.1, 402 aa), OIU35_15555 (MCV9937769.1, 400 aa), OIU35_16035 (MCV9937865.1, 419 aa), OIU35_16175 (MCV9937893.1, 414 aa), OIU35_16480 (MCV9937952.1, 391 aa), OIU35_20245 (MCV9938684.1, 460 aa), OIU35_21580 (MCV9938947.1, 429 aa), OIU35_21950 (MCV9939020.1, 414 aa), OIU35_22090 (MCV9939048.1, 380 aa), OIU35_24010 (MCV9939426.1, 365 aa), OIU35_25665 (MCV9939755.1, 371 aa), OIU35_26340 (MCV9939887.1, 458 aa), OIU35_32000 (MCV9940999.1, 409 aa)
  N(2)-acetyl-L-ornithine + H2O = L-ornithine + acetate
- CarA, Carbamoylphosphate synthase small subunit (COG0505; EC 6.3.5.5): OIU35_05155 (MCV9935744.1, 402 aa)
  hydrogencarbonate + L-glutamine + 2 ATP + H2O = carbamoyl phosphate + L-glutamate + 2 ADP + phosphate + 2 H(+)
- CarB, Carbamoylphosphate synthase large subunit (COG0458; EC 6.3.5.5): OIU35_05030 (MCV9935719.1, 1110 aa)
  hydrogencarbonate + L-glutamine + 2 ATP + H2O = carbamoyl phosphate + L-glutamate + 2 ADP + phosphate + 2 H(+)
- ArgF, Ornithine carbamoyltransferase (COG0078; EC 2.1.3.3): OIU35_16490 (MCV9937954.1, 309 aa)
  carbamoyl phosphate + L-ornithine = L-citrulline + phosphate + H(+)
- ArgG, Argininosuccinate synthase (COG0137; EC 6.3.4.5): OIU35_15830 (MCV9937824.1, 410 aa)
  L-citrulline + L-aspartate + ATP = 2-(N(omega)-L-arginino)succinate + AMP + diphosphate + H(+)
- ArgH, Argininosuccinate lyase (COG0165; EC 4.3.2.1): OIU35_00495 (MCV9934830.1, 501 aa), OIU35_08570 (MCV9936417.1, 505 aa), OIU35_14550 (MCV9937572.1, 487 aa), OIU35_24155 (MCV9939455.1, 471 aa), OIU35_29795 (MCV9940564.1, 466 aa)
  2-(N(omega)-L-arginino)succinate = fumarate + L-arginine
